Chorismate biosynthesis in Marinobacter profundi

Class: Metabolic intermediate biosynthesis. Proteins placed by automatic annotation (unreviewed entries).

Sub-pathway: chorismate from D-erythrose 4-phosphate and phosphoenolpyruvate
Step 1 of 7: 3-deoxy-7-phosphoheptulonate synthase (EC 2.5.1.54). Genes: CLH61_14735 (A0A2G1UI37), CLH61_03315 (A0A2G1UNT5)
  D-erythrose 4-phosphate + phosphoenolpyruvate + H2O = 7-phospho-2-dehydro-3-deoxy-D-arabino-heptonate + phosphate [RHEA:14717]
Step 2 of 7: 3-dehydroquinate synthase (EC 4.2.3.4). Genes: aroB (CLH61_15545, A0A2G1UHN0)
  7-phospho-2-dehydro-3-deoxy-D-arabino-heptonate = 3-dehydroquinate + phosphate [RHEA:21968]
Step 3 of 7: 3-dehydroquinate dehydratase (EC 4.2.1.10). Genes: aroQ (CLH61_14910, A0A2G1UIF0)
  3-dehydroquinate = 3-dehydroshikimate + H2O [RHEA:21096]
Step 4 of 7: shikimate dehydrogenase (NADP(+)) (EC 1.1.1.25). Genes: aroE (CLH61_08660, A0A2G1UL57)
  shikimate + NADP(+) = 3-dehydroshikimate + NADPH + H(+) [RHEA:17737]
Step 5 of 7: shikimate kinase (EC 2.7.1.71). Genes: aroK (CLH61_15550, A0A2G1UHL1)
  shikimate + ATP = 3-phosphoshikimate + ADP + H(+) [RHEA:13121]
Step 6 of 7: 3-phosphoshikimate 1-carboxyvinyltransferase (EC 2.5.1.19). Genes: aroA (CLH61_01645, A0A2G1UQF4)
  3-phosphoshikimate + phosphoenolpyruvate = 5-O-(1-carboxyvinyl)-3-phosphoshikimate + phosphate [RHEA:21256]
Step 7 of 7: chorismate synthase (EC 4.2.3.5). Genes: aroC (CLH61_03435, A0A2G1UNS2)
  5-O-(1-carboxyvinyl)-3-phosphoshikimate = chorismate + phosphate [RHEA:21020]
